# protein > degradation > AAA type;protein > degradation > ubiquitin > proteasom;RNA > regulation of transcription > unclassified

Organism: Chlamydomonas reinhardtii
Source: MapMan bin assignment (MapMan 3, JGI v5.5)

Genes assigned to this bin (1):
- CHLRE_13g580050v5 (uncharacterized protein)

Parent bin: protein > degradation > AAA type;protein > degradation > ubiquitin > proteasom;RNA > regulation of transcription
